Sulfur metabolism in Nocardiopsis alba ATCC BAA 2165
Subsystem of EMBL GEMs Nocardiopsis alba ATCC BAA 2165, a genome-scale metabolic model of Nocardiopsis alba ATCC BAA 2165. It holds 5 reactions and 4 genes.
The model file names no subsystems; reactions are grouped by the subsystem or pathway that their identifiers have in BiGG, VMH, KEGG or MetaCyc, so a group may be only a fragment of its pathway.

- Reduced FMN + O2 + Taurine => Aminoacetaldehyde + FMN + H+ + H2O + Sulfite in the cytosol. FMNH2 dependent monooxygenase, encoded by WP_014909226.1.
- Aminoacetaldehyde + H2O + Nicotinamide adenine dinucleotide => Glycine + 2 H+ + Nicotinamide adenine dinucleotide - reduced in the cytosol. Aminoacetaldehyde oxidation, encoded by WP_014908171.1.
- H2O + Bimane conjugated mycothiol (mtb) => 1D-myo-inositol 2-deoxy-D-glucopyranoside + Acetyl-cystine-bimane in the cytosol. MSHAMID, encoded by WP_081536508.1.
- Acetyl-CoA + Cys-1D-myo-inositol 2-deoxy-D-glucopyranoside => Coenzyme A + Mycothiol (reduced) in the cytosol. Mycothiol synthase, encoded by WP_014910838.1.
- 3 H2O + 3 Nicotinamide adenine dinucleotide phosphate + Methanethiol <=> 4 H+ + Methanesulfonate + 3 Nicotinamide adenine dinucleotide phosphate - reduced in the cytosol. Metanesulfonate reductase  NADPH2 (EC 1.8.2.2), no gene assigned.